UMP biosynthesis via salvage pathway in Endobacterium cereale

Class: Pyrimidine metabolism. Proteins placed by automatic annotation (unreviewed entries).

Sub-pathway: UMP from uracil
Step 1 of 1: uracil phosphoribosyltransferase (EC 2.4.2.9). Genes: upp (GAO09_02150, A0A6A8A6H7)
  UMP + diphosphate = 5-phospho-alpha-D-ribose 1-diphosphate + uracil [RHEA:13017]
